AGORA2 Enterococcus faecalis ERR2230084, a genome-scale metabolic model of Enterococcus faecalis ERR2230084: subsystems with one or two reactions

Benzoate degradation
1. 4-oxalocrotonate tautomerase, EC 5.3.2.6
   2-Hydroxymuconate <=> 4-Oxalocrotonate  (cytosol)
   Genes: ERR2230084.contigs.RAST.CDS.235

Aminobenzoate degradation
1. 4-Nitrophenyl phosphate phosphohydrolase, EC 3.1.3.1, 3.1.3.2, 3.1.3.41
   4-nitrophenyl phosphate(2-) + Water => proton + hydrogenphosphate + 4-Hydroxynitrobenzene, p-Nitrophenol  (cytosol)
   Genes: ERR2230084.contigs.RAST.CDS.2584

Ascorbate and aldarate metabolism
1. L-ascorbate 6-phosphate lactonase, EC 3.1.1.-
   L-ascorbate-6-phosphate + Water => 3-keto-L-gulonate-6-phosphate + proton  (cytosol)
   Genes: ERR2230084.contigs.RAST.CDS.1519

Biotin metabolism
1. biotin-carboxyl-carrier-protein:carbon-dioxide ligase (ADP-forming)
   Holocarboxylase (biotin covalent bound to Lys residue of apoC) + ATP + Bicarbonate => ADP + Carboxybiotin-carboxyl-carrier protein + proton + hydrogenphosphate  (cytosol)
   Genes: ERR2230084.contigs.RAST.CDS.83 and ERR2230084.contigs.RAST.CDS.255 and unknown gene and ERR2230084.contigs.RAST.CDS.257

Nucleotide sugar metabolism
1. Glucose-1-Phosphate Thymidylyltransferase, EC 2.7.7.24
   dTTP + D-Glucose 1-phosphate + proton => dTDP-glucose(2-) + Diphosphate  (cytosol)
   Genes: ERR2230084.contigs.RAST.CDS.1089
2. DTDPglucose 4, 6-Dehydratase, EC 4.2.1.46
   dTDP-glucose(2-) => dTDP-4-dehydro-6-deoxy-alpha-D-glucose(2-) + Water  (cytosol)
   Genes: ERR2230084.contigs.RAST.CDS.1087

tRNA Charging
1. glutamyl-tRNA reductase, EC 1.2.1.70
   L-Glutamyl-tRNA(Glu) + proton + Nicotinamide adenine dinucleotide phosphate - reduced => L-Glutamate 1-semialdehyde + Nicotinamide adenine dinucleotide phosphate + tRNA (Glu)  (cytosol)
2. Glutamyl-tRNA synthetase, EC 6.1.1.17
   ATP + L-glutamate + tRNA (Glu) => AMP + L-Glutamyl-tRNA(Glu) + Diphosphate  (cytosol)
   Genes: ERR2230084.contigs.RAST.CDS.944

Tetrahydrobiopterin metabolism
1. GTP Cyclohydrolase I, EC 3.5.4.16
   GTP + Water => 7,8-dihydroneopterin 3-triphosphate(4-) + Formate + proton  (cytosol)
   Genes: ERR2230084.contigs.RAST.CDS.63

Miscellaneous
1. Carboxylic Acid Dissociation, EC 4.2.1.1
   Carbon dioxide + Water <=> proton + Bicarbonate  (cytosol)

Biosynthesis of siderophore group nonribosomal peptides
1. isochorismatase, EC 3.3.2.1
   Water + Isochorismate => 2,3-Dihydro-2,3-dihydroxybenzoate + Pyruvate  (cytosol)
   Genes: ERR2230084.contigs.RAST.CDS.290

Unassigned
1. Oxaloacetate Decarboxylase, EC 1.1.1.38, 1.1.1.40, 4.1.1.-, 4.1.1.3
   proton + Oxaloacetate => Carbon dioxide + Pyruvate  (cytosol)
   Genes: ERR2230084.contigs.RAST.CDS.887 or ERR2230084.contigs.RAST.CDS.895 or ERR2230084.contigs.RAST.CDS.894 or ERR2230084.contigs.RAST.CDS.886
2. ATP:(R)-Glycerate 3-Phosphotransferase Ec:2.7.1.31
   ATP + D-glycerate => 3-Phospho-D-glycerate + ADP + proton  (cytosol)
   Genes: ERR2230084.contigs.RAST.CDS.1839

Oxidative phosphorylation
1. Inorganic Diphosphatase, EC 3.6.1.1
   Water + Diphosphate => proton + 2 hydrogenphosphate  (cytosol)
   Genes: ERR2230084.contigs.RAST.CDS.2437

Lipoate metabolism
1. RE1944, EC 2.3.1.65
   ATP + Lipoate <=> lipoyl-AMP(1-) + Diphosphate  (cytosol)
   Genes: ERR2230084.contigs.RAST.CDS.344 or ERR2230084.contigs.RAST.CDS.1334

Selenoamino acid metabolism
1. Selenophosphate Synthase, EC 2.7.9.3
   ATP + Water + Selenide => AMP + hydrogenphosphate + Selenophosphate  (cytosol)
   Genes: ERR2230084.contigs.RAST.CDS.1770

Lipopolysaccharide biosynthesis
1. dTDP-4-dehydrorhamnose reductase, reversible, EC 1.1.1.133
   dTDP-4-dehydro-6-deoxy-L-mannose(2-) + proton + Nicotinamide adenine dinucleotide phosphate - reduced <=> dTDP-L-rhamnose + Nicotinamide adenine dinucleotide phosphate  (cytosol)
   Genes: ERR2230084.contigs.RAST.CDS.1086

Others
1. Peptide-methionine thioredoxin-disulfide S-oxidoreductase
   Water + Peptide-L-methionine + Oxidized thioredoxin <=> Peptide-L-methionine (R)-S-oxide + Reduced thioredoxin  (cytosol)
   Genes: ERR2230084.contigs.RAST.CDS.2194

Sulfur metabolism
1. Thioredoxin reductase (EC 1.8.1.9)
   proton + Nicotinamide adenine dinucleotide phosphate - reduced + Oxidized thioredoxin <=> Nicotinamide adenine dinucleotide phosphate + Reduced thioredoxin  (cytosol)
   Genes: ERR2230084.contigs.RAST.CDS.463 or ERR2230084.contigs.RAST.CDS.404